Organism: Oryza alta
Source: MapMan bin assignment (PLAZA 5.0)

Protein kinase (4):
GWHGAZTO076172 GWHGAZTO026232 GWHGAZTO076736 GWHGAZTO040827

Protein kinase (13):
GWHGAZTO005010, GWHGAZTO005291, GWHGAZTO027080, GWHGAZTO033189, GWHGAZTO040762, GWHGAZTO042236, GWHGAZTO053700, GWHGAZTO053701, GWHGAZTO057329, GWHGAZTO057639, GWHGAZTO076959, GWHGAZTO082232, GWHGAZTO089900

Protein kinase (2):
GWHGAZTO045243, GWHGAZTO092744

MapMan bin: Chromatin organisation > post-translational histone modification > histone phosphorylation
Identifier: 12.3.5
Parent bin: Chromatin organisation > post-translational histone modification
Child terms with annotated genes: Chromatin organisation > post-translational histone modification > histone phosphorylation > protein kinase (AURORA) (4); Chromatin organisation > post-translational histone modification > histone phosphorylation > protein kinase (MLK) (13); Chromatin organisation > post-translational histone modification > histone phosphorylation > protein kinase (Haspin) (2)
